Riboflavin metabolism - Vibrio coralliilyticus RE98
KEGG pathway vcy00740
Organism: Vibrio coralliilyticus RE98 (Prokaryotes > Bacteria > other Gammaproteobacteria > Vibrio)
Genes are placed on KEGG's reference pathway by orthology. The organism may not use every step.
Class: Metabolism > Metabolism of cofactors and vitamins

## Riboflavin biosynthesis, plants and bacteria, GTP => riboflavin/FMN/FAD (module M00125, complete in this genome)
1) GTP => 2,5-Diamino-6-(5-phospho-D-ribosylamino)pyrimidin-4(3H)-one. GTP + 4 H2O <=> Formate + 2,5-Diamino-6-(5-phospho-D-ribosylamino)pyrimidin-4(3H)-one + 2 Orthophosphate (R00425, EC 3.5.4.25). Catalysed by GTP cyclohydrolase II: IX92_05595; 3,4-dihydroxy 2-butanone 4-phosphate synthase / GTP cyclohydrolase II: IX92_11945.
2) 2,5-Diamino-6-(5-phospho-D-ribosylamino)pyrimidin-4(3H)-one => 5-Amino-6-(5'-phosphoribosylamino)uracil. 2,5-Diamino-6-(5-phospho-D-ribosylamino)pyrimidin-4(3H)-one + H2O <=> 5-Amino-6-(5'-phosphoribosylamino)uracil + Ammonia (R03459, EC 3.5.4.26). Catalysed by diaminohydroxyphosphoribosylaminopyrimidine deaminase / 5-amino-6-(5-phosphoribosylamino)uracil reductase: ribD (IX92_11955).
3) 5-Amino-6-(5'-phosphoribosylamino)uracil => 5-Amino-6-(5'-phospho-D-ribitylamino)uracil. 5-Amino-6-(5'-phospho-D-ribitylamino)uracil + NADP+ <=> 5-Amino-6-(5'-phosphoribosylamino)uracil + NADPH + H+ (R03458, EC 1.1.1.193). Catalysed by diaminohydroxyphosphoribosylaminopyrimidine deaminase / 5-amino-6-(5-phosphoribosylamino)uracil reductase: ribD.
4) 5-Amino-6-(5'-phospho-D-ribitylamino)uracil => 5-Amino-6-(1-D-ribitylamino)uracil. 5-Amino-6-(5'-phospho-D-ribitylamino)uracil + H2O <=> 5-Amino-6-(1-D-ribitylamino)uracil + Orthophosphate (R07280, EC 3.1.3.104). Catalysed by FMN hydrolase / 5-amino-6-(5-phospho-D-ribitylamino)uracil phosphatase: IX92_00745.
5) New starting compound: D-Ribulose 5-phosphate => L-3,4-Dihydroxybutan-2-one 4-phosphate. D-Ribulose 5-phosphate <=> L-3,4-Dihydroxybutan-2-one 4-phosphate + Formate (R07281, EC 4.1.99.12). Catalysed by 3,4-dihydroxy 2-butanone 4-phosphate synthase: IX92_08490, IX92_28470; 3,4-dihydroxy 2-butanone 4-phosphate synthase / GTP cyclohydrolase II: IX92_11945.
6) 5-Amino-6-(1-D-ribitylamino)uracil + L-3,4-Dihydroxybutan-2-one 4-phosphate => 6,7-Dimethyl-8-(D-ribityl)lumazine. 5-Amino-6-(1-D-ribitylamino)uracil + L-3,4-Dihydroxybutan-2-one 4-phosphate <=> 6,7-Dimethyl-8-(D-ribityl)lumazine + 2 H2O + Orthophosphate (R04457, EC 2.5.1.78). Catalysed by 6,7-dimethyl-8-ribityllumazine synthase: ribH (IX92_11940).
7) 6,7-Dimethyl-8-(D-ribityl)lumazine => Riboflavin. 2 6,7-Dimethyl-8-(D-ribityl)lumazine <=> Riboflavin + 5-Amino-6-(1-D-ribitylamino)uracil (R00066, EC 2.5.1.9). Catalysed by riboflavin synthase: IX92_07765, IX92_08495, IX92_11950.
8) Riboflavin => FMN. ATP + Riboflavin <=> ADP + FMN (R00549, EC 2.7.1.26). Catalysed by riboflavin kinase / FMN adenylyltransferase: IX92_02050.
9) FMN => FAD. ATP + FMN <=> Diphosphate + FAD (R00161, EC 2.7.7.2). Catalysed by riboflavin kinase / FMN adenylyltransferase: IX92_02050.

## Further reactions
  FMN => Riboflavin. FMN + H2O <=> Riboflavin + Orthophosphate (R00548, EC 3.1.3.102). Catalysed by FMN hydrolase / 5-amino-6-(5-phospho-D-ribitylamino)uracil phosphatase: IX92_00745.
  Riboflavin => Reduced riboflavin. Reduced riboflavin + NADP+ <=> Riboflavin + NADPH + H+ (R05707, EC 1.5.1.41). Catalysed by NAD(P)H-flavin reductase: fre (IX92_00640).
  FMN => Reduced FMN. Reduced FMN + NAD+ <=> FMN + NADH + H+ (R05705, EC 1.5.1.41). Catalysed by NAD(P)H-flavin reductase: fre.
  Reduced FMN => Dimethylbenzimidazole. Reduced FMN + Oxygen <=> Dimethylbenzimidazole + D-Erythrose 4-phosphate + H2O (R09083, EC 1.13.11.79). Catalysed by 5,6-dimethylbenzimidazole synthase: IX92_08570.
  Dimethylallyl phosphate + Reduced FMN => Prenylated FMNH2. Dimethylallyl phosphate + Reduced FMN <=> Prenylated FMNH2 + Orthophosphate (R11225, EC 2.5.1.129). Catalysed by flavin prenyltransferase: IX92_13600.
  FMN => Reduced FMN. Reduced FMN + NADP+ <=> FMN + NADPH + H+ (R05706, EC 1.5.1.38). Catalysed by FMN reductase (NADPH): IX92_17190.
  Riboflavin => Reduced riboflavin. Reduced riboflavin + NAD+ <=> Riboflavin + NADH + H+ (R09750, EC 1.5.1.41). Catalysed by NAD(P)H-flavin reductase: fre.
  Dimethylallyl diphosphate => Dimethylallyl phosphate. Dimethylallyl diphosphate + H2O <=> Dimethylallyl phosphate + Orthophosphate (R12896, EC 3.6.1.-). Catalysed by ADP-ribose diphosphatase: nudF (IX92_12450), IX92_21490.

## Modules complete in this genome
  Riboflavin biosynthesis, plants and bacteria, GTP => riboflavin/FMN/FAD (M00125)
